Organism: Spirosoma endbachense. Proteins placed by automatic annotation (unreviewed entries).

Other members. Genes: efp (GJR95_27680, A0A6P1VZD4)

Pathway: polypeptide chain elongation (protein biosynthesis) in Spirosoma endbachense.
